Valine, leucine, and isoleucine metabolism in Arenibacter algicola SMS7
Subsystem of EMBL GEMs Arenibacter algicola SMS7, a genome-scale metabolic model of Arenibacter algicola SMS7. It holds 18 reactions and 19 genes.
The model file names no subsystems; reactions are grouped by the subsystem or pathway that their identifiers have in BiGG, VMH, KEGG or MetaCyc, so a group may be only a fragment of its pathway.

1. 3-hydroxyisobutyryl-CoA hydrolase (3HBCOAHL), EC 3.1.2.4
   H2O + (S)-3-Hydroxyisobutyryl-CoA -> CoA + H+ + 3-Hydroxy-2-methylpropanoate  (cytosol)

2. 3-hydroxyisobutyrate dehydrogenase (HIBDkt), EC 1.1.1.35
   NAD+ + 3-Hydroxy-2-methylpropanoate -> H+ + NADH + (S)-Methylmalonate semialdehyde  (cytosol)

3. Acetolactate synthase (ACLS), EC 2.2.1.6
   H+ + 2 Pyruvate -> (S)-2-Acetolactate + CO2  (cytosol)
   Genes: WP_031444068.1 and WP_093979823.1

4. Ketol-acid reductoisomerase (2,3-dihydroxy-3-methylbutanoate) (KARA1), EC 1.1.1.86
   (R)-2,3-Dihydroxy-3-methylbutanoate + NADP+ <-> (S)-2-Acetolactate + H+ + NADPH  (cytosol)
   Genes: WP_093979824.1

5. Acyl CoA dehydrogenase  isobutyryl CoA (ACOADH2), EC 1.3.99.2
   O2 + 2 Isobutyryl-CoA -> 2 H2O + 2 2-Methylprop-2-enoyl-CoA  (cytosol)
   Genes: WP_093980070.1 or WP_093980407.1

6. Dihydroxy-acid dehydratase (2,3-dihydroxy-3-methylbutanoate) (DHAD1), EC 4.2.1.9
   (R)-2,3-Dihydroxy-3-methylbutanoate -> 3-Methyl-2-oxobutanoate + H2O  (cytosol)
   Genes: WP_093979562.1 or WP_093979822.1

7. 2-isopropylmalate synthase (IPPS), EC 2.3.3.13
   3-Methyl-2-oxobutanoate + Acetyl-CoA + H2O -> 3-Carboxy-3-hydroxy-4-methylpentanoate + CoA + H+  (cytosol)
   Genes: WP_083260688.1 or WP_093979831.1

8. 2-isopropylmalate hydratase (IPPMIb), EC 4.2.1.33
   2-Isopropylmaleate + H2O <-> 3-Carboxy-3-hydroxy-4-methylpentanoate  (cytosol)
   Genes: WP_031444078.1 or (WP_031444077.1 and WP_031444078.1)

9. Valine transaminase (VALTA), EC 2.6.1.6
   2-Oxoglutarate + L-Valine <-> 3-Methyl-2-oxobutanoate + L-Glutamate  (cytosol)
   Genes: WP_093977153.1 or WP_093979564.1 or WP_093980306.1

10. Isoleucine transaminase (ILETA), EC 2.6.1.42
   2-Oxoglutarate + L-Isoleucine <-> (S)-3-Methyl-2-oxopentanoate + L-Glutamate  (cytosol)
   Genes: WP_093977153.1 or WP_093979564.1 or WP_093980306.1

11. Leucine transaminase (LEUTA), EC 2.6.1.67
   2-Oxoglutarate + L-Leucine <-> 4-Methyl-2-oxopentanoate + L-Glutamate  (cytosol)
   Genes: WP_093977153.1 or WP_093979564.1 or WP_093980306.1

12. 3-isopropylmalate dehydrogenase (IPMD), EC 1.1.1.85
   3-Carboxy-2-hydroxy-4-methylpentanoate + NAD+ -> 3-Carboxy-4-methyl-2-oxopentanoate + H+ + NADH  (cytosol)
   Genes: WP_093979830.1 or WP_093980163.1

13. 2-Oxo-4-methyl-3-carboxypentanoate decarboxylation (OMCDC), EC 1.1.1.85
   3-Carboxy-4-methyl-2-oxopentanoate + H+ -> 4-Methyl-2-oxopentanoate + CO2  (cytosol)
   Genes: none (spontaneous)

14. 3-isopropylmalate dehydratase (IPPMIa), EC 4.2.1.33
   3-Carboxy-2-hydroxy-4-methylpentanoate <-> 2-Isopropylmaleate + H2O  (cytosol)
   Genes: WP_031444078.1 or (WP_031444077.1 and WP_031444078.1)

15. L-threonine deaminase (THRD_L), EC 4.3.1.19
   L-Threonine -> 2-Oxobutanoate + Ammonium  (cytosol)
   Genes: WP_031444070.1 or WP_093977006.1 or WP_093980153.1

16. 2-aceto-2-hydroxybutanoate synthase (ACHBS), EC 2.2.1.6
   2-Oxobutanoate + H+ + Pyruvate -> (S)-2-Aceto-2-hydroxybutanoate + CO2  (cytosol)
   Genes: WP_031444068.1 and WP_093979823.1

17. Ketol-acid reductoisomerase (2-Acetolactate) (KARA2), EC 1.1.1.86
   (S)-2-Aceto-2-hydroxybutanoate + H+ + NADPH <-> (R)-2,3-Dihydroxy-3-methylpentanoate + NADP+  (cytosol)
   Genes: WP_093979824.1

18. Dihydroxy-acid dehydratase (2,3-dihydroxy-3-methylpentanoate) (DHAD2), EC 4.2.1.9
   (R)-2,3-Dihydroxy-3-methylpentanoate -> (S)-3-Methyl-2-oxopentanoate + H2O  (cytosol)
   Genes: WP_093979562.1 or WP_093979822.1

Genes: WP_031444068.1, WP_093979823.1, WP_093980070.1, WP_093980407.1, WP_093979562.1, WP_093979822.1, WP_093977153.1, WP_093979564.1, WP_093980306.1, WP_093979830.1, WP_093980163.1, WP_031444078.1, WP_031444077.1, WP_083260688.1, WP_093979831.1, WP_093979824.1, WP_031444070.1, WP_093977006.1, WP_093980153.1